Photosynthesis > photophosphorylation > ATP synthase complex
Arabidopsis thaliana, MapMan bin assignment (Mercator4 X4, Ensembl Plants 39)

Identifier: 1.1.9
Parent bin: Photosynthesis > photophosphorylation
Child terms with annotated genes: Photosynthesis > photophosphorylation > ATP synthase complex > membrane CF0 subcomplex (4); Photosynthesis > photophosphorylation > ATP synthase complex > peripheral CF1 subcomplex (3); Photosynthesis > photophosphorylation > ATP synthase complex > assembly (1)

Photosynthesis > photophosphorylation > ATP synthase complex > membrane CF0 subcomplex (4):
- atpI (ATP synthase CF0 A subunit)
- atpH (ATP synthase CF0 C subunit)
- atpF (ATP synthase CF0 B subunit)
- PDE334 (ATPase, F0 complex, subunit B/B', bacterial/chloroplast)

Photosynthesis > photophosphorylation > ATP synthase complex > peripheral CF1 subcomplex (3):
atpE, ATPC2, atpB

Photosynthesis > photophosphorylation > ATP synthase complex > assembly (1):
- AT2G31040 (ATP synthase protein I-like protein)
